# Vitamin B6 metabolism - Massilia antarctica
KEGG pathway manc00750
Organism: Massilia antarctica (Prokaryotes > Bacteria > Betaproteobacteria > Massilia)
Projected from a reference pathway through KEGG orthologs, so not all of it need apply to this organism.
Class: Metabolism > Metabolism of cofactors and vitamins

## Pyridoxal phosphate biosynthesis, erythrose-4P => pyridoxal-P (module M00124, partly present)
1) D-Erythrose 4-phosphate <=> 4-Phospho-D-erythronate. Reaction R01825. No gene is listed for this step.
2) 4-Phospho-D-erythronate <=> 2-Oxo-3-hydroxy-4-phosphobutanoate. Reaction R04210. No gene is listed for this step.
3) 2-Oxo-3-hydroxy-4-phosphobutanoate <=> O-Phospho-4-hydroxy-L-threonine. O-Phospho-4-hydroxy-L-threonine + 2-Oxoglutarate <=> 2-Oxo-3-hydroxy-4-phosphobutanoate + L-Glutamate (R05085, EC 2.6.1.52). Catalysed by phosphoserine aminotransferase: serC (IV454_16505).
4) O-Phospho-4-hydroxy-L-threonine => 2-Amino-3-oxo-4-phosphonooxybutyrate. O-Phospho-4-hydroxy-L-threonine + NAD+ <=> 2-Amino-3-oxo-4-phosphonooxybutyrate + NADH + H+ (R05681, EC 1.1.1.262). Catalysed by 4-hydroxythreonine-4-phosphate dehydrogenase: pdxA (IV454_05330).
5) 2-Amino-3-oxo-4-phosphonooxybutyrate => 3-Amino-2-oxopropyl phosphate. 2-Amino-3-oxo-4-phosphonooxybutyrate <=> 3-Amino-2-oxopropyl phosphate + CO2 (R07406, EC 1.1.1.262). Catalysed by 4-hydroxythreonine-4-phosphate dehydrogenase: pdxA.
6) 3-Amino-2-oxopropyl phosphate => Pyridoxine phosphate. 3-Amino-2-oxopropyl phosphate + 1-Deoxy-D-xylulose 5-phosphate <=> Pyridoxine phosphate + Orthophosphate + 2 H2O (R05838, EC 2.6.99.2). Catalysed by pyridoxine 5-phosphate synthase: pdxJ (IV454_18500).
7) Pyridoxine phosphate => Pyridoxal phosphate. Pyridoxine phosphate + Oxygen <=> Hydrogen peroxide + Pyridoxal phosphate (R00278, EC 1.4.3.5). Catalysed by pyridoxamine 5'-phosphate oxidase: pdxH (IV454_04205).

## Further reactions
- O-Phospho-4-hydroxy-L-threonine => 4-Hydroxy-L-threonine. O-Phospho-4-hydroxy-L-threonine + H2O <=> 4-Hydroxy-L-threonine + Orthophosphate (R05086, EC 4.2.3.1). Catalysed by threonine synthase: IV454_24860.
- Pyridoxine <=> Pyridoxal. Pyridoxine + NADP+ <=> Pyridoxal + NADPH + H+ (R01708, EC 1.1.1.65). Catalysed by pyridoxine 4-dehydrogenase: IV454_07790.
- Pyridoxine <=> Pyridoxal. Pyridoxine + Oxygen <=> Pyridoxal + Hydrogen peroxide (R01711, EC 1.4.3.5). Catalysed by pyridoxamine 5'-phosphate oxidase: pdxH.
- Pyridoxamine phosphate => Pyridoxal phosphate. Pyridoxamine phosphate + H2O + Oxygen <=> Pyridoxal phosphate + Ammonia + Hydrogen peroxide (R00277, EC 1.4.3.5). Catalysed by pyridoxamine 5'-phosphate oxidase: pdxH.
- Pyridoxamine <=> Pyridoxal. Pyridoxamine + H2O + Oxygen <=> Pyridoxal + Ammonia + Hydrogen peroxide (R01710, EC 1.4.3.5). Catalysed by pyridoxamine 5'-phosphate oxidase: pdxH.
